PpGpp biosynthesis in Woeseia oceani

Class: Purine metabolism. Proteins placed by automatic annotation (unreviewed entries).

Sub-pathway: ppGpp from GDP
Step 1 of 1: guanosine-3',5'-bis(diphosphate) 3'-diphosphatase (EC 3.1.7.2). Genes: BA177_17970 (A0A193LJZ0)
  guanosine 3',5'-bis(diphosphate) + H2O = GDP + diphosphate + H(+) [RHEA:14253]
